Drug metabolism - other enzymes in unclassified Clostridiales 5 (metagenomic species pangenome msp_0536)
Subsystem of Gut microbiome atlas model msp_0536, a genome-scale metabolic model of unclassified Clostridiales 5 (metagenomic species pangenome msp_0536). It holds 12 reactions.
The model file names no subsystems; reactions are grouped by the subsystem or pathway that their identifiers have in BiGG, VMH, KEGG or MetaCyc, so a group may be only a fragment of its pathway.

1. 5'-deoxy-5-fluorocytidine aminohydrolase (rxn11749), EC 3.5.4.5
   NH3 + Doxifluridine → H2O + H+ + 5'-Deoxy-5-fluorocytidine  (cytosol)

2. 5'-deoxy-5-fluorouridine:phosphate deoxy-alpha-D-ribosyltransferase (rxn11750), EC 2.4.2.4
   Phosphate + H+ + Doxifluridine ⇌ 5-FU + 5-Deoxyribose-1-phosphate  (cytosol)

3. 5-fluorodeoxyuridine:phosphate deoxy-alpha-D-ribosyltransferase (rxn11758), EC 2.4.2.4
   deoxyribose-1-phosphate + 5-FU ⇌ Phosphate + H+ + Floxuridine  (cytosol)

4. ATP:5-fluorodeoxyuridine 5'-phosphotransferase (rxn11761), EC 2.7.1.21
   ATP + Floxuridine → ADP + 5-Fluorodeoxyuridine monophosphate  (cytosol)

5. 5-fluorouridine monophosphate:diphosphate (rxn11759), EC 2.4.2.10
   PRPP + 5-FU → PPi + 5-Fluorouridine monophosphate  (cytosol)

6. ATP:5-fluorouridine 5'-phosphotransferase (rxn11760), EC 2.7.1.48
   ATP + 5-Fluorouridine ⇌ ADP + 5-Fluorouridine monophosphate  (cytosol)

7. 6-thioinosine 5'-monophosphate:diphosphate (rxn11765), EC 2.4.2.8
   PRPP + Mercaptopurine ⇌ PPi + 6-Thioinosine 5'-monophosphate  (cytosol)

8. 6-thioinosine 5'-monophosphate:NAD+ oxidoreductase (rxn11768), EC 1.1.1.205
   H2O + NAD + 6-Thioinosine 5'-monophosphate ⇌ NADH + H+ + 6-Thioxanthine 5'-monophosphate  (cytosol)

9. 6-methylthiopurine 5'-monophosphate ribonucleotide:diphosphate (rxn11766), EC 2.4.2.8
   PRPP + 6-Methylmercaptopurine → PPi + 6-Methylthioinosine-5'-monophosphate  (cytosol)

10. 6-thioguanosine monophosphate:diphosphate (rxn11773), EC 2.4.2.8
   PRPP + Thioguanine ⇌ PPi + 6-Thioguanosine monophosphate  (cytosol)

11. 6-thioxanthine 5'-monophosphate:L-glutamine amido-ligase (rxn11772), EC 6.3.5.2
   PPi + AMP + L-Glutamate + H+ + 6-Thioguanosine monophosphate → H2O + ATP + L-Glutamine + 6-Thioxanthine 5'-monophosphate  (cytosol)

12. SN38 glucuronide glucuronosohydrolase (rxn11788), EC 3.2.1.31
   H2O + SN-38G → Glucuronate + SN-38  (cytosol)